L-asparagine biosynthesis in Massiliimicrobium timonense

Class: Amino-acid biosynthesis. Proteins placed by automatic annotation (unreviewed entries).

Sub-pathway: L-asparagine from L-aspartate (ammonia route)
Step 1 of 1: aspartate--ammonia ligase (EC 6.3.1.1). Genes: asnA (B5E75_11980, A0A1Y4SSI0)
  L-aspartate + NH4(+) + ATP = L-asparagine + AMP + diphosphate + H(+) [RHEA:11372]
